Glycerolipid metabolism in Lelliottia amnigena
Subsystem of Lelliottia_amnigena_S32_bc32__testmultiplegenomes_RAST_fbamodel_SEED_model (TheMEMOLab/SalmonMicrobialGenomeAtlas_SMGA), a genome-scale metabolic model of Lelliottia amnigena. It holds 4 reactions and 9 genes.
The model file names no subsystems; reactions are grouped by the subsystem or pathway that their identifiers have in BiGG, VMH, KEGG or MetaCyc, so a group may be only a fragment of its pathway.

1. glycerol NAD plus 2 oxidoreductase (rxn00762_c0), EC 1.1.1.6
   NAD + Glycerol <-> NADH + H+ + Glycerone  (cytosol_0)
   Genes: Lelliottia_amnigena_S32_bc32__testmultiplegenomes.RAST.CDS.2793

2. ATP:glycerone phosphotransferase (rxn00744_c0), EC 2.7.1.29
   ATP + Glycerone -> ADP + H+ + Glycerone-phosphate  (cytosol_0)
   Genes: Lelliottia_amnigena_S32_bc32__testmultiplegenomes.RAST.CDS.3327 or Lelliottia_amnigena_S32_bc32__testmultiplegenomes.RAST.CDS.3328

3. ATP:glycerol 3-phosphotransferase (rxn00615_c0), EC 2.7.1.30
   ATP + Glycerol -> ADP + H+ + Glycerol-3-phosphate  (cytosol_0)
   Genes: Lelliottia_amnigena_S32_bc32__testmultiplegenomes.RAST.CDS.2775

4. Glycerol:NAD+ oxidoreductase (rxn00763_c0), EC 1.1.1.-, 1.1.1.1, 1.1.1.21
   NAD + Glycerol <-> NADH + H+ + D-Glyceraldehyde  (cytosol_0)
   Genes: Lelliottia_amnigena_S32_bc32__testmultiplegenomes.RAST.CDS.449 or Lelliottia_amnigena_S32_bc32__testmultiplegenomes.RAST.CDS.5241 or Lelliottia_amnigena_S32_bc32__testmultiplegenomes.RAST.CDS.3329 or Lelliottia_amnigena_S32_bc32__testmultiplegenomes.RAST.CDS.2417 or Lelliottia_amnigena_S32_bc32__testmultiplegenomes.RAST.CDS.5242

Genes: Lelliottia_amnigena_S32_bc32__testmultiplegenomes.RAST.CDS.2793, Lelliottia_amnigena_S32_bc32__testmultiplegenomes.RAST.CDS.2775, Lelliottia_amnigena_S32_bc32__testmultiplegenomes.RAST.CDS.449, Lelliottia_amnigena_S32_bc32__testmultiplegenomes.RAST.CDS.5241, Lelliottia_amnigena_S32_bc32__testmultiplegenomes.RAST.CDS.3329, Lelliottia_amnigena_S32_bc32__testmultiplegenomes.RAST.CDS.2417, Lelliottia_amnigena_S32_bc32__testmultiplegenomes.RAST.CDS.5242, Lelliottia_amnigena_S32_bc32__testmultiplegenomes.RAST.CDS.3327, Lelliottia_amnigena_S32_bc32__testmultiplegenomes.RAST.CDS.3328